IMP biosynthesis via de novo pathway in Vitreoscilla filiformis

Class: Purine metabolism. Proteins placed by automatic annotation (unreviewed entries).

Sub-pathway: IMP from 5-formamido-1-(5-phospho-D-ribosyl)imidazole-4-carboxamide
Step 1 of 1: IMP cyclohydrolase (EC 3.5.4.10); phosphoribosylaminoimidazolecarboxamide formyltransferase (EC 2.1.2.3). Genes: purH (VITFI_CDS2866, A0A221KIJ0)
  IMP + H2O = 5-formamido-1-(5-phospho-D-ribosyl)imidazole-4-carboxamide [RHEA:18445]
  (6R)-10-formyltetrahydrofolate + 5-amino-1-(5-phospho-beta-D-ribosyl)imidazole-4-carboxamide = 5-formamido-1-(5-phospho-D-ribosyl)imidazole-4-carboxamide + (6S)-5,6,7,8-tetrahydrofolate [RHEA:22192]

Sub-pathway: N(1)-(5-phospho-D-ribosyl)glycinamide from 5-phospho-alpha-D-ribose 1-diphosphate
Step 1 of 2: amidophosphoribosyltransferase (EC 2.4.2.14). Genes: purF (VITFI_CDS2927, A0A221KI21)
  5-phospho-beta-D-ribosylamine + L-glutamate + diphosphate = 5-phospho-alpha-D-ribose 1-diphosphate + L-glutamine + H2O [RHEA:14905]
Step 2 of 2: phosphoribosylamine--glycine ligase (EC 6.3.4.13). Genes: purD (VITFI_CDS1779, A0A221KFD1)
  5-phospho-beta-D-ribosylamine + glycine + ATP = N(1)-(5-phospho-beta-D-ribosyl)glycinamide + ADP + phosphate + H(+) [RHEA:17453]

Sub-pathway: N(2)-formyl-N(1)-(5-phospho-D-ribosyl)glycinamide from N(1)-(5-phospho-D-ribosyl)glycinamide (10-formyl THF route)
Step 1 of 1: phosphoribosylglycinamide formyltransferase 1 (EC 2.1.2.2). Genes: purN (VITFI_CDS2360, A0A221KGI2)
  N(1)-(5-phospho-beta-D-ribosyl)glycinamide + (6R)-10-formyltetrahydrofolate = N(2)-formyl-N(1)-(5-phospho-beta-D-ribosyl)glycinamide + (6S)-5,6,7,8-tetrahydrofolate + H(+) [RHEA:15053]

Sub-pathway: N(2)-formyl-N(1)-(5-phospho-D-ribosyl)glycinamide from N(1)-(5-phospho-D-ribosyl)glycinamide (formate route)
Step 1 of 1: phosphoribosylglycinamide formyltransferase 2 (EC 6.3.1.21). Genes: purT (VITFI_CDS1332, A0A221KE44)
  N(1)-(5-phospho-beta-D-ribosyl)glycinamide + formate + ATP = N(2)-formyl-N(1)-(5-phospho-beta-D-ribosyl)glycinamide + ADP + phosphate + H(+) [RHEA:24829]

Sub-pathway: 5-amino-1-(5-phospho-D-ribosyl)imidazole from N(2)-formyl-N(1)-(5-phospho-D-ribosyl)glycinamide
Step 1 of 2: phosphoribosylformylglycinamidine synthase (EC 6.3.5.3). Genes: purL (VITFI_CDS2505, A0A221KGV2)
  N(2)-formyl-N(1)-(5-phospho-beta-D-ribosyl)glycinamide + L-glutamine + ATP + H2O = 2-formamido-N(1)-(5-O-phospho-beta-D-ribosyl)acetamidine + L-glutamate + ADP + phosphate + H(+) [RHEA:17129]
Step 2 of 2: phosphoribosylformylglycinamidine cyclo-ligase (EC 6.3.3.1). Genes: VITFI_CDS2638 (A0A221KHH9)
  2-formamido-N(1)-(5-O-phospho-beta-D-ribosyl)acetamidine + ATP = 5-amino-1-(5-phospho-beta-D-ribosyl)imidazole + ADP + phosphate + H(+) [RHEA:23032]

Sub-pathway: 5-amino-1-(5-phospho-D-ribosyl)imidazole-4-carboxylate from 5-amino-1-(5-phospho-D-ribosyl)imidazole (N5-CAIR route)
Step 1 of 2: 5-(carboxyamino)imidazole ribonucleotide synthase (EC 6.3.4.18). Genes: purK (VITFI_CDS1291, A0A221KDM9)
  5-amino-1-(5-phospho-beta-D-ribosyl)imidazole + hydrogencarbonate + ATP = 5-carboxyamino-1-(5-phospho-D-ribosyl)imidazole + ADP + phosphate + 2 H(+) [RHEA:19317]
Step 2 of 2: 5-(carboxyamino)imidazole ribonucleotide mutase (EC 5.4.99.18). Genes: purE (VITFI_CDS1290, A0A221KDG3)
  5-carboxyamino-1-(5-phospho-D-ribosyl)imidazole + H(+) = 5-amino-1-(5-phospho-D-ribosyl)imidazole-4-carboxylate [RHEA:13193]

Sub-pathway: 5-amino-1-(5-phospho-D-ribosyl)imidazole-4-carboxamide from 5-amino-1-(5-phospho-D-ribosyl)imidazole-4-carboxylate
Step 1 of 2: phosphoribosylaminoimidazolesuccinocarboxamide synthase (EC 6.3.2.6). Genes: purC (VITFI_CDS1287, A0A221KDL0)
  5-amino-1-(5-phospho-D-ribosyl)imidazole-4-carboxylate + L-aspartate + ATP = (2S)-2-[5-amino-1-(5-phospho-beta-D-ribosyl)imidazole-4-carboxamido]succinate + ADP + phosphate + 2 H(+) [RHEA:22628]
Step 2 of 2: adenylosuccinate lyase (EC 4.3.2.2). Genes: VITFI_CDS0908 (A0A221KCE8)
  N(6)-(1,2-dicarboxyethyl)-AMP = fumarate + AMP [RHEA:16853]
  (2S)-2-[5-amino-1-(5-phospho-beta-D-ribosyl)imidazole-4-carboxamido]succinate = 5-amino-1-(5-phospho-beta-D-ribosyl)imidazole-4-carboxamide + fumarate [RHEA:23920]

Sub-pathway: formate from 10-formyl-5,6,7,8-tetrahydrofolate
Step 1 of 1: formyltetrahydrofolate deformylase (EC 3.5.1.10). Genes: purU (VITFI_CDS1096, A0A221KCV2)
  (6R)-10-formyltetrahydrofolate + H2O = (6S)-5,6,7,8-tetrahydrofolate + formate + H(+) [RHEA:19833]
